L-cysteine biosynthesis in Desulfoscipio geothermicus DSM 3669

Class: Amino-acid biosynthesis. Proteins placed by automatic annotation (unreviewed entries).

Sub-pathway: L-cysteine from L-serine
Step 1 of 2: serine O-acetyltransferase (EC 2.3.1.30). Genes: SAMN05660706_11877 (A0A1I6DVQ9)
  L-serine + acetyl-CoA = O-acetyl-L-serine + CoA [RHEA:24560]
Step 2 of 2: cysteine synthase (EC 2.5.1.47). Genes: SAMN05660706_11245 (A0A1I6DJD6), SAMN05660706_1324 (A0A1I6E9V5)
  O-acetyl-L-serine + hydrogen sulfide = L-cysteine + acetate [RHEA:14829]
